Disease: mitochondrial complex V (ATP synthase) deficiency
Species: Mus musculus
Database: Rat Genome Database disease ontology annotations
Description: A mitochondrial metabolism disease characterized by impaired function of one or more of the proteins making up the mitochondrial proton-transporting ATP synthase complex.
Identifier: DOID:0111143
Parent terms: is a mitochondrial metabolism disease
Child terms with annotated genes: mitochondrial complex V (ATP synthase) deficiency nuclear type 1 (1); mitochondrial complex V (ATP synthase) deficiency nuclear type 2 (1); mitochondrial complex V (ATP synthase) deficiency nuclear type 3 (2); mitochondrial complex V (ATP synthase) deficiency nuclear type 4 (1); mitochondrial complex V (ATP synthase) deficiency nuclear type 5 (2); mitochondrial complex V (ATP synthase) deficiency nuclear type 7 (1); mitochondrial complex V (ATP synthase) deficiency mitochondrial type 1 (1); mitochondrial complex V (ATP synthase) deficiency nuclear type 6 (1)
Evidence codes: ISO sequence orthology

Genes annotated directly (1):
- Tmem70 (transmembrane protein 70): ISO from ClinVar PMID:18953340

Further genes annotated to more specific terms (9):
- Atp5f1a (ATP synthase F1 subunit alpha)
- Atp5f1d (ATP synthase F1 subunit delta)
- Atp5f1e (ATP synthase F1 subunit epsilon)
- Atp5mk (ATP synthase membrane subunit k)
- Atp5po (ATP synthase peripheral stalk subunit OSCP)
- Atp6v0a4 (ATPase, H+ transporting, lysosomal V0 subunit A4)
- Atpaf2 (ATP synthase mitochondrial F1 complex assembly factor 2)
- mt-Atp6 (ATP synthase 6, mitochondrial)
- mt-Nd5 (NADH dehydrogenase 5, mitochondrial)
